Organism: Allokutzneria albata. Proteins placed by automatic annotation (unreviewed entries).

Member: anhydro-N-acetylmuramic acid kinase (EC 2.7.1.170). Genes: anmK (SAMN04489726_4153, A0A1G9XDX2)
  1,6-anhydro-N-acetyl-beta-muramate + ATP + H2O = N-acetyl-D-muramate 6-phosphate + ADP + H(+) [RHEA:24952]

Pathway: peptidoglycan recycling (cell wall biogenesis) in Allokutzneria albata.
